MapMan bin: Multi-process regulation > UPR (Unfolded Protein Response) signalling > IRE1-bZIP60 pathway
Species: Erigeron canadensis
Database: MapMan bin assignment (PLAZA 5.0)
Identifier: 27.11.1
Parent bin: Multi-process regulation > UPR (Unfolded Protein Response) signalling
Child terms with annotated genes: Multi-process regulation > UPR (Unfolded Protein Response) signalling > IRE1-bZIP60 pathway > bifunctional protein kinase and ribonuclease (IRE1) (5); Multi-process regulation > UPR (Unfolded Protein Response) signalling > IRE1-bZIP60 pathway > transcription factor (bZIP60) (2); Multi-process regulation > UPR (Unfolded Protein Response) signalling > IRE1-bZIP60 pathway > regulatory mediator (SVB) (6)

Multi-process regulation > UPR (Unfolded Protein Response) signalling > IRE1-bZIP60 pathway > bifunctional protein kinase and ribonuclease (IRE1) (5):
ECA238G1625, ECA238G1949, ECA238G3056, ECA238G3544, ECA246G1616

Multi-process regulation > UPR (Unfolded Protein Response) signalling > IRE1-bZIP60 pathway > transcription factor (bZIP60) (2):
ECA248G0813, ECA234G2998

Multi-process regulation > UPR (Unfolded Protein Response) signalling > IRE1-bZIP60 pathway > regulatory mediator (SVB) (6):
- ECA234G2459
- ECA234G4362
- ECA236G0989
- ECA236G1655
- ECA240G2421
- ECA246G4499
